A KEGG organism pathway
Organism: Solidesulfovibrio carbinolicus (Prokaryotes > Bacteria > Thermodesulfobacteriota > Solidesulfovibrio)
Derived from the reference map by orthology, which does not show that the pathway is active here.

[Reactions]
L-Tyrosine <=> 3-(4-Hydroxyphenyl)pyruvate. L-Tyrosine + 2-Oxoglutarate <=> 3-(4-Hydroxyphenyl)pyruvate + L-Glutamate (R00734, EC 2.6.1.1, 2.6.1.9). Catalysed by aspartate aminotransferase: C3Y92_19775; histidinol-phosphate aminotransferase: hisC (C3Y92_03020), hisC (C3Y92_15920); aspartate aminotransferase: C3Y92_04630.
Succinate semialdehyde => Succinate. Succinate semialdehyde + NAD+ + H2O <=> Succinate + NADH + H+ (R00713, EC 1.2.1.16). Catalysed by succinate-semialdehyde dehydrogenase / glutarate-semialdehyde dehydrogenase: C3Y92_07950.
Succinate semialdehyde => Succinate. Succinate semialdehyde + NADP+ + H2O <=> Succinate + NADPH + H+ (R00714, EC 1.2.1.16, 1.2.1.79). Catalysed by succinate-semialdehyde dehydrogenase / glutarate-semialdehyde dehydrogenase: C3Y92_07950.
3,4-Dihydroxyphenylethyleneglycol <=> 3,4-Dihydroxymandelaldehyde. 3,4-Dihydroxyphenylethyleneglycol + NAD+ <=> 3,4-Dihydroxymandelaldehyde + NADH + H+ (R04880, EC 1.1.1.1). Catalysed by alcohol dehydrogenase: C3Y92_00550, C3Y92_07540.

The pathway described above: Tyrosine metabolism - Solidesulfovibrio carbinolicus
KEGG pathway dcb00350
Class: Metabolism > Amino acid metabolism
